Pathway: Aminoacyl-tRNA biosynthesis - Methanobacterium sp. BAmetb5
KEGG pathway meto00970
Organism: Methanobacterium sp. BAmetb5 (Prokaryotes > Archaea > Methanobacteriota > Methanobacterium)
Genes are placed on KEGG's reference pathway by orthology. The organism may not use every step.
Class: Genetic Information Processing > Translation

Reactions:
- L-Tyrosine => L-Tyrosyl-tRNA(Tyr). ATP + L-Tyrosine + tRNA(Tyr) <=> AMP + Diphosphate + L-Tyrosyl-tRNA(Tyr) (R02918, EC 6.1.1.1). Catalysed by tyrosyl-tRNA synthetase: CIT02_10540.
- L-Alanine => L-Alanyl-tRNA. ATP + L-Alanine + tRNA(Ala) <=> AMP + Diphosphate + L-Alanyl-tRNA (R03038, EC 6.1.1.7). Catalysed by alanyl-tRNA synthetase: alaS (CIT02_04600).
- L-Arginine => L-Arginyl-tRNA(Arg). ATP + L-Arginine + tRNA(Arg) <=> AMP + Diphosphate + L-Arginyl-tRNA(Arg) (R03646, EC 6.1.1.19). Catalysed by arginyl-tRNA synthetase: CIT02_07185.
- L-Aspartate => L-Aspartyl-tRNA(Asn). ATP + L-Aspartate + tRNA(Asn) <=> AMP + Diphosphate + L-Aspartyl-tRNA(Asn) (R03647, EC 6.1.1.23). Catalysed by nondiscriminating aspartyl-tRNA synthetase: aspS (CIT02_02110).
- L-Asparaginyl-tRNA(Asn) => L-Aspartyl-tRNA(Asn). L-Asparaginyl-tRNA(Asn) + L-Glutamate + Orthophosphate + ADP <=> L-Aspartyl-tRNA(Asn) + L-Glutamine + ATP + H2O (R04212, EC 6.3.5.6). Catalysed by aspartyl-tRNA(Asn)/glutamyl-tRNA(Gln) amidotransferase subunit A: gatA (CIT02_06920); aspartyl-tRNA(Asn)/glutamyl-tRNA(Gln) amidotransferase subunit B: gatB (CIT02_09160).
- L-Cysteine => L-Cysteinyl-tRNA(Cys). ATP + L-Cysteine + tRNA(Cys) <=> AMP + Diphosphate + L-Cysteinyl-tRNA(Cys) (R03650, EC 6.1.1.16). Catalysed by cysteinyl-tRNA synthetase: CIT02_02575.
- Glutaminyl-tRNA => L-Glutamyl-tRNA(Gln). Glutaminyl-tRNA + L-Glutamate + Orthophosphate + ADP <=> L-Glutamyl-tRNA(Gln) + L-Glutamine + ATP + H2O (R03905, EC 6.3.5.7). Catalysed by aspartyl-tRNA(Asn)/glutamyl-tRNA(Gln) amidotransferase subunit A: gatA; aspartyl-tRNA(Asn)/glutamyl-tRNA(Gln) amidotransferase subunit B: gatB; glutamyl-tRNA(Gln) amidotransferase subunit E: gatE (CIT02_06110); glutamyl-tRNA(Gln) amidotransferase subunit D: CIT02_01035, CIT02_06115.
- Glycine => Glycyl-tRNA(Gly). ATP + Glycine + tRNA(Gly) <=> AMP + Diphosphate + Glycyl-tRNA(Gly) (R03654, EC 6.1.1.14). Catalysed by glycyl-tRNA synthetase: glyS (CIT02_11370).
- L-Histidine => L-Histidyl-tRNA(His). ATP + L-Histidine + tRNA(His) <=> AMP + Diphosphate + L-Histidyl-tRNA(His) (R03655, EC 6.1.1.21). Catalysed by histidyl-tRNA synthetase: CIT02_11170.
- L-Isoleucine => L-Isoleucyl-tRNA(Ile). ATP + L-Isoleucine + tRNA(Ile) <=> AMP + Diphosphate + L-Isoleucyl-tRNA(Ile) (R03656, EC 6.1.1.5). Catalysed by isoleucyl-tRNA synthetase: CIT02_07695.
- L-Leucine => L-Leucyl-tRNA. ATP + L-Leucine + tRNA(Leu) <=> AMP + Diphosphate + L-Leucyl-tRNA (R03657, EC 6.1.1.4). Catalysed by leucyl-tRNA synthetase: leuS (CIT02_06745).
- L-Lysine => L-Lysyl-tRNA. ATP + L-Lysine + tRNA(Lys) <=> AMP + Diphosphate + L-Lysyl-tRNA (R03658, EC 6.1.1.6). Catalysed by lysyl-tRNA synthetase, class I: CIT02_06560.
- L-Methionine => L-Methionyl-tRNA. ATP + L-Methionine + tRNA(Met) <=> AMP + Diphosphate + L-Methionyl-tRNA (R03659, EC 6.1.1.10). Catalysed by methionyl-tRNA synthetase: CIT02_02180.
- L-Phenylalanine => L-Phenylalanyl-tRNA(Phe). ATP + L-Phenylalanine + tRNA(Phe) <=> AMP + Diphosphate + L-Phenylalanyl-tRNA(Phe) (R03660, EC 6.1.1.20). Catalysed by phenylalanyl-tRNA synthetase alpha chain: CIT02_02925; phenylalanyl-tRNA synthetase beta chain: CIT02_00845.
- L-Proline => L-Prolyl-tRNA(Pro). ATP + L-Proline + tRNA(Pro) <=> AMP + Diphosphate + L-Prolyl-tRNA(Pro) (R03661, EC 6.1.1.15). Catalysed by prolyl-tRNA synthetase: proS (CIT02_01070).
- L-Serine => L-Seryl-tRNA(Ser). ATP + L-Serine + tRNA(Ser) <=> AMP + Diphosphate + L-Seryl-tRNA(Ser) (R03662, EC 6.1.1.11). Catalysed by seryl-tRNA synthetase: serS (CIT02_09625).
- L-Threonine => L-Threonyl-tRNA(Thr). ATP + L-Threonine + tRNA(Thr) <=> AMP + Diphosphate + L-Threonyl-tRNA(Thr) (R03663, EC 6.1.1.3). Catalysed by threonyl-tRNA synthetase: CIT02_07160.
- L-Tryptophan => L-Tryptophanyl-tRNA(Trp). ATP + L-Tryptophan + tRNA(Trp) <=> AMP + Diphosphate + L-Tryptophanyl-tRNA(Trp) (R03664, EC 6.1.1.2). Catalysed by tryptophanyl-tRNA synthetase: CIT02_11130.
- L-Valine => L-Valyl-tRNA(Val). ATP + L-Valine + tRNA(Val) <=> AMP + Diphosphate + L-Valyl-tRNA(Val) (R03665, EC 6.1.1.9). Catalysed by valyl-tRNA synthetase: CIT02_00835.
- L-Aspartate => L-Aspartyl-tRNA(Asp). tRNA(Asp) + L-Aspartate + ATP <=> L-Aspartyl-tRNA(Asp) + Diphosphate + AMP (R05577, EC 6.1.1.23). Catalysed by nondiscriminating aspartyl-tRNA synthetase: aspS.
- L-Glutamate => L-Glutamyl-tRNA(Glu). tRNA(Glu) + L-Glutamate + ATP <=> L-Glutamyl-tRNA(Glu) + Diphosphate + AMP (R05578, EC 6.1.1.17). Catalysed by glutamyl-tRNA synthetase: CIT02_00435.
- L-Serine => L-Seryl-tRNA(Sec). ATP + L-Serine + tRNA(Sec) <=> AMP + Diphosphate + L-Seryl-tRNA(Sec) (R08218, EC 6.1.1.11). Catalysed by seryl-tRNA synthetase: serS.
- L-Seryl-tRNA(Sec) => L-Selenocysteinyl-tRNA(Sec). L-Seryl-tRNA(Sec) + Selenophosphoric acid <=> L-Selenocysteinyl-tRNA(Sec) + Orthophosphate (R08219, EC 2.9.1.1). Catalysed by L-seryl-tRNA(Ser) seleniumtransferase: CIT02_00145.
- O-Phospho-L-serine => O-Phosphoseryl-tRNA(Cys). O-Phospho-L-serine + tRNA(Cys) + ATP <=> O-Phosphoseryl-tRNA(Cys) + Diphosphate + AMP (R08576, EC 6.1.1.27). Catalysed by O-phosphoseryl-tRNA synthetase: sepS (CIT02_06885).
- O-Phosphoseryl-tRNA(Cys) => L-Cysteinyl-tRNA(Cys). O-Phosphoseryl-tRNA(Cys) + Hydrogen sulfide <=> L-Cysteinyl-tRNA(Cys) + Orthophosphate (R08577, EC 2.5.1.73). Catalysed by Sep-tRNA:Cys-tRNA synthetase: pscS (CIT02_05225).

Other genes on the map:
- CIT02_04280: tRNA-Ala [K14218]
- CIT02_08895: tRNA-Ala [K14218]
- CIT02_10420: tRNA-Ala [K14218]
- CIT02_10510: tRNA-Ala [K14218]
- CIT02_06875: tRNA-Arg [K14219]
- CIT02_07525: tRNA-Arg [K14219]
- CIT02_07955: tRNA-Arg [K14219]
- CIT02_07960: tRNA-Arg [K14219]
- CIT02_09150: tRNA-Asn [K14220]
- CIT02_05875: tRNA-Asp [K14221]
- CIT02_02570: tRNA-Cys [K14222]
- CIT02_08380: tRNA-Cys [K14222]
- CIT02_00380: tRNA-Gln [K14223]
- CIT02_00905: tRNA-Gln [K14223]
- CIT02_09895: tRNA-Gln [K14223]
- CIT02_09140: tRNA-Glu [K14224]
- CIT02_04365: tRNA-Gly [K14225]
- CIT02_04370: tRNA-Gly [K14225]
- CIT02_06200: tRNA-Gly [K14225]
- CIT02_09130: tRNA-His [K14226]
- CIT02_03775: tRNA-Ile [K14227]
- CIT02_01710: tRNA-Leu [K14228]
- CIT02_05330: tRNA-Leu [K14228]
- CIT02_09060: tRNA-Leu [K14228]
- CIT02_09135: tRNA-Leu [K14228]
- CIT02_10180: tRNA-Leu [K14228]
- CIT02_05870: tRNA-Lys [K14229]
- CIT02_09055: tRNA-Lys [K14229]
- CIT02_09065: tRNA-Lys [K14229]
- CIT02_06250: tRNA-Met [K14230]
- CIT02_08025: tRNA-Met [K14230]
- CIT02_09145: tRNA-Met [K14230]
- CIT02_03265: tRNA-Phe [K14231]
- CIT02_05885: tRNA-Pro [K14232]
- CIT02_00335: tRNA-Ser [K14233]
- CIT02_05580: tRNA-Ser [K14233]
- CIT02_05805: tRNA-Ser [K14233]
- CIT02_11735: tRNA-Ser [K14233]
- CIT02_02885: tRNA-Thr [K14234]
- CIT02_05890: tRNA-Thr [K14234]
- CIT02_10185: tRNA-Thr [K14234]
- CIT02_08385: tRNA-Trp [K14235]
- CIT02_05880: tRNA-Tyr [K14236]
- CIT02_03260: tRNA-Val [K14237]
- CIT02_07240: tRNA-Val [K14237]
- CIT02_07245: tRNA-Val [K14237]
